Thiamine diphosphate biosynthesis in Maudiozyma saulgeensis

Class: Cofactor biosynthesis. Proteins placed by automatic annotation (unreviewed entries).

Sub-pathway: thiamine diphosphate from thiamine
Step 1 of 1: thiamine diphosphokinase (EC 2.7.6.2). Genes: KASA_0Q08162G (A0A1X7QY47)
  thiamine + ATP = thiamine diphosphate + AMP + H(+) [RHEA:11576]

Sub-pathway: thiamine phosphate from 4-amino-2-methyl-5-diphosphomethylpyrimidine and 4-methyl-5-(2-phosphoethyl)-thiazole
Step 1 of 1: thiamine phosphate synthase (EC 2.5.1.3); hydroxyethylthiazole kinase (EC 2.7.1.50). Genes: KASA_0K01947G (A0A1X7R7U5)
  4-methyl-5-(2-phosphooxyethyl)-thiazole + 4-amino-2-methyl-5-(diphosphooxymethyl)pyrimidine + H(+) = thiamine phosphate + diphosphate [RHEA:22328]
  2-(2-carboxy-4-methylthiazol-5-yl)ethyl phosphate + 4-amino-2-methyl-5-(diphosphooxymethyl)pyrimidine + 2 H(+) = thiamine phosphate + CO2 + diphosphate [RHEA:47848]
  2-[(2R,5Z)-2-carboxy-4-methylthiazol-5(2H)-ylidene]ethyl phosphate + 4-amino-2-methyl-5-(diphosphooxymethyl)pyrimidine + 2 H(+) = thiamine phosphate + CO2 + diphosphate [RHEA:47844]
  5-(2-hydroxyethyl)-4-methylthiazole + ATP = 4-methyl-5-(2-phosphooxyethyl)-thiazole + ADP + H(+) [RHEA:24212]

Not placed at a step:
Member. Genes: KASA_0J03674G (A0A1X7R8J9)
  N(6)-(pyridoxal phosphate)-L-lysyl-[4-amino-5-hydroxymethyl-2-methylpyrimidine phosphate synthase] + L-histidyl-[4-amino-5-hydroxymethyl-2-methylpyrimidine phosphate synthase] + 2 Fe(3+) + 4 H2O = L-lysyl-[4-amino-5-hydroxymethyl-2-methylpyrimidine phosphate synthase] + (2S)-2-amino-5-hydroxy-4-oxopentanoyl-[4-amino-5-hydroxymethyl-2-methylpyrimidine phosphate synthase] + 4-amino-2-methyl-5-(phosphooxymethyl)pyrimidine + 3-oxopropanoate + 2 Fe(2+) + 2 H(+) [RHEA:65756]
